Organism: Zea mays
Source: MapMan bin assignment (MapMan store resource 537)

Genes assigned to this bin (4):
LOC100282282, LOC100193549, LOC100282524, LOC100284131

MapMan bin: Protein translocation > nucleus > nucleocytoplasmic transport > RAN GTPase cycle > Ran-activation accessory protein (RanBP1)
Identifier: 23.5.2.3.3
Parent bin: Protein translocation > nucleus > nucleocytoplasmic transport > RAN GTPase cycle
